FAD biosynthesis in Microbacterium rhizomatis

Class: Cofactor biosynthesis. Proteins placed by automatic annotation (unreviewed entries).

Sub-pathway: FAD from FMN
Step 1 of 1: FAD synthase (EC 2.7.7.2); riboflavin kinase (EC 2.7.1.26). Genes: F6B43_05580 (A0A5J5J4X4)
  FMN + ATP + H(+) = FAD + diphosphate [RHEA:17237]
  riboflavin + ATP = FMN + ADP + H(+) [RHEA:14357]
